EMBL GEMs Microbacterium profundi Shh49: Alanine and Aspartate Metabolism
Organism: Microbacterium profundi Shh49
6 reactions and 9 genes.
The model file names no subsystems; reactions are grouped by the subsystem or pathway that their identifiers have in BiGG, VMH, KEGG or MetaCyc, so a group may be only a fragment of its pathway.

- L-Alanine <=> D-Alanine in the cytosol. Alanine racemase (EC 5.1.1.1), encoded by WP_033107342.1 or WP_084595757.1.
- L-Aspartate + ATP + L-Glutamine + H2O => AMP + L-Asparagine + L-Glutamate + H+ + Diphosphate in the cytosol. Asparagine synthase (glutamine-hydrolysing) (EC 6.3.5.4), encoded by WP_033105037.1.
- 2-Oxoglutarate + L-Aspartate <=> L-Glutamate + Oxaloacetate in the cytosol. Aspartate transaminase (EC 2.6.1.1), encoded by WP_033104718.1 or WP_033104798.1 or WP_033106082.1.
- L-Alanine + Oxaloacetate <=> L-Aspartate + Pyruvate in the cytosol. E L-alanine-alpha-keto acid aminotransferase (EC 2.6.1.12), encoded by WP_033106428.1.
- L-Aspartate + H2O + O2 => Hydrogen peroxide + Ammonium + Oxaloacetate in the cytosol. L-aspartate oxidase (EC 1.4.3.2), encoded by WP_033104811.1.
- L-Aspartate => Fumarate + Ammonium in the cytosol. L-aspartase (EC 4.3.1.1), encoded by WP_033104621.1.